Oxalobacteraceae bacterium isolate MaE-M21
==========================================

Carbohydrate-active enzymes of this genome, by CAZy family (locus or protein name [GenBank protein]).
Taxonomy ID: 1871070
Lineage: cellular organisms; Bacteria; Pseudomonadati; Pseudomonadota; Betaproteobacteria; Burkholderiales; Oxalobacteraceae; unclassified Oxalobacteraceae
Glycoside Hydrolases (GH) in 3 proteins; GlycosylTransferases (GT) in 12 proteins; Carbohydrate-Binding Modules (CBM) in 1 proteins

GH23+CBM50
  MCEMAEM21_00328 [CAM8658680.1]
GH102
  MCEMAEM21_00874 [CAM8664744.1]
GH103
  MCEMAEM21_00838 [CAM8664462.1]
GT2
  MCEMAEM21_00770 [CAM8663823.1]
  MCEMAEM21_00856 (fragment) [CAM8664615.1]
  MCEMAEM21_00072 [CAM8654765.1]
  MCEMAEM21_00807 (fragment) [CAM8664193.1]
GT4
  MCEMAEM21_00769 [CAM8663813.1]
  MCEMAEM21_00063 [CAM8654612.1]
  MCEMAEM21_00066 [CAM8654663.1]
  MCEMAEM21_00068 [CAM8654697.1]
GT28
  MCEMAEM21_00555 (fragment) [CAM8661727.1]
GT41
  MCEMAEM21_00371 [CAM8659282.1]
GT51
  MCEMAEM21_00953 [CAM8665523.1]
GTnc
  MCEMAEM21_00791 (fragment) [CAM8664033.1]